L-arginine biosynthesis I (via L-ornithine)

Organism: Citrullus lanatus subsp. vulgaris cv. Charleston Gray
Source: WatermelonCyc enzyme list, placed on PMN pathways by enzyme name (computationally predicted pathway/genome database)

Reactions in order:
1. 2 ATP + L-glutamine + hydrogen carbonate + H2O => L-glutamate + carbamoyl phosphate + 2 ADP + phosphate + 2 H+ (EC 6.3.5.5; CARBPSYN-RXN)
   enzyme: carbamoyl phosphate synthetase, encoded by CLCG11G013120, CLCG09G021680
[L-ornithine biosynthesis I]
2. acetyl-CoA + L-glutamate => N-acetyl-L-glutamate + coenzyme A + H+ (EC 2.3.1.1; N-ACETYLTRANSFER-RXN)
   enzyme: N-acetylglutamate synthase, encoded by CLCG10G020940, CLCG01G017650, CLCG03G000510
3. N-acetyl-L-glutamate + ATP => N-acetylglutamyl-phosphate + ADP (EC 2.7.2.8; ACETYLGLUTKIN-RXN)
   enzyme: acetylglutamate kinase, encoded by CLCG08G012830
4. H+ + N-acetylglutamyl-phosphate + NADPH => N-acetyl-L-glutamate 5-semialdehyde + NADP+ + phosphate (EC 1.2.1.38; N-ACETYLGLUTPREDUCT-RXN)
   enzyme: N-acetylglutamylphosphate reductase, encoded by CLCG09G017590
5. L-glutamate + N-acetyl-L-glutamate 5-semialdehyde <=> N-acetyl-L-ornithine + 2-oxoglutarate (EC 2.6.1.11; ACETYLORNTRANSAM-RXN)
   enzyme: N-acetylornithine aminotransferase, encoded by CLCG09G003180
6. N-acetyl-L-ornithine + H2O => L-ornithine + acetate (EC 3.5.1.16; ACETYLORNDEACET-RXN)
   enzyme: acetylornithine deacetylase, encoded by CLCG09G012020, CLCG09G012030, CLCG09G012040
7. L-ornithine + carbamoyl phosphate <=> H+ + L-citrulline + phosphate (EC 2.1.3.3; ORNCARBAMTRANSFER-RXN)
   enzyme: ornithine carbamoyltransferase, encoded by CLCG05G018820
   follows step 1
8. L-aspartate + L-citrulline + ATP => H+ + L-arginino-succinate + diphosphate + AMP (EC 6.3.4.5; ARGSUCCINSYN-RXN)
   enzyme: argininosuccinate synthase, encoded by CLCG06G017780, CLCG03G003660, CLCG03G003670
9. L-arginino-succinate => L-arginine + fumarate (EC 4.3.2.1; ARGSUCCINLYA-RXN)
   enzyme: argininosuccinate lyase, encoded by CLCG11G014580, CLCG08G011660

Genes (17): CLCG11G013120, CLCG09G021680, CLCG10G020940, CLCG01G017650, CLCG03G000510, CLCG08G012830, CLCG09G017590, CLCG09G003180, CLCG09G012020, CLCG09G012030, CLCG09G012040, CLCG05G018820, CLCG06G017780, CLCG03G003660, CLCG03G003670, CLCG11G014580, CLCG08G011660

Identifier: ARGSYN-PWY
Pathway class: L-arginine Biosynthesis
Sub-pathways: L-ornithine biosynthesis I
Linked pathways: L-glutamate -> L-glutamate Biosynthesis; L-aspartate -> L-aspartate biosynthesis
Evidence in the reference record: computational

Summary (from the reference record of this pathway):
In bacteria, fungi and plants, arginine is synthesized from ornithine. Ornithine can be formed either from the liner pathway (depicted here), or from the cyclic pathway (arginine biosynthesis II (acetyl cycle)). In the linear pathway, acetylornithine deacetylase (NAOD) is required for releasing ornithine from acetylornithine. NAOD activity has not been reported in plants. In the cyclic pathway, acetylornithine:N-acetylglutamate actyltransferase is required for releasing ornithine from acetylornithine. Arabidopsis homologs have been identified for catalyzing each of the steps in arginine biosynthesis. Yet, none has been demonstrated with enzyme activity experimentally.
